Fructose and mannose metabolism - Kluyvera sp. CRP
KEGG pathway klu00051
Organism: Kluyvera sp. CRP (Prokaryotes > Bacteria > Enterobacteria > Kluyvera)
The steps and any description are KEGG's general ones. This genome's genes are matched to them by orthology.
Class: Metabolism > Carbohydrate metabolism

GDP-Man biosynthesis, Fru-6P => GDP-Man (module M01000, complete in this genome)
(1) D-Fructose 6-phosphate <=> D-Mannose 6-phosphate. D-Mannose 6-phosphate <=> D-Fructose 6-phosphate (R00772, EC 5.3.1.8). Catalysed by mannose-6-phosphate isomerase: manA (K7B04_16790).
(2) D-Mannose 6-phosphate <=> D-Mannose 1-phosphate (R01818, EC 5.4.2.8). Catalysed by phosphomannomutase: K7B04_08420, cpsG (K7B04_21015).
(3) D-Mannose 1-phosphate => GDP-mannose. GTP + D-Mannose 1-phosphate <=> Diphosphate + GDP-mannose (R00885, EC 2.7.7.13). Catalysed by mannose-1-phosphate guanylyltransferase: cpsB (K7B04_21020).

GDP-L-Fuc biosynthesis, GDP-Man => GDP-L-Fuc (module M01016, complete in this genome)
(1) GDP-mannose => GDP-4-dehydro-6-deoxy-D-mannose. GDP-mannose <=> GDP-4-dehydro-6-deoxy-D-mannose + H2O (R00888, EC 4.2.1.47). Catalysed by GDPmannose 4,6-dehydratase: gmd (K7B04_21040).
(2) GDP-4-dehydro-6-deoxy-D-mannose => GDP-L-fucose. GDP-L-fucose + NADP+ <=> GDP-4-dehydro-6-deoxy-D-mannose + NADPH + H+ (R05692, EC 1.1.1.271). Catalysed by GDP-L-fucose synthase: K7B04_21035.

Further reactions
  D-Fructose => D-Fructose 6-phosphate. ATP + D-Fructose <=> ADP + D-Fructose 6-phosphate (R00760, EC 2.7.1.4). Catalysed by fructokinase: K7B04_01095, K7B04_04440, mak (K7B04_10915), K7B04_20305.
  D-Fructose 6-phosphate => D-Fructose 1,6-bisphosphate. ATP + D-Fructose 6-phosphate <=> ADP + D-Fructose 1,6-bisphosphate (R00756, EC 2.7.1.11). Catalysed by 6-phosphofructokinase 1: pfkA (K7B04_04515); 6-phosphofructokinase 2: pfkB (K7B04_18390).
  D-Fructose 1,6-bisphosphate => D-Fructose 6-phosphate. D-Fructose 1,6-bisphosphate + H2O <=> D-Fructose 6-phosphate + Orthophosphate (R00762, EC 3.1.3.11). Catalysed by fructose-1,6-bisphosphatase II: glpX (K7B04_05990); fructose-1,6-bisphosphatase I: fbp (K7B04_02420).
  D-Fructose 1,6-bisphosphate <=> D-Glyceraldehyde 3-phosphate. D-Fructose 1,6-bisphosphate <=> Glycerone phosphate + D-Glyceraldehyde 3-phosphate (R01068, EC 4.1.2.13). Catalysed by fructose-bisphosphate aldolase, class II: fbaA (K7B04_09145); fructose-bisphosphate aldolase, class I: fbaB (K7B04_21210).
  D-Glyceraldehyde 3-phosphate <=> Glycerone phosphate (R01015, EC 5.3.1.1). Catalysed by triosephosphate isomerase (TIM): tpiA (K7B04_05970).
  D-Fructose 1-phosphate <=> Glycerone phosphate + D-Glyceraldehyde (R02568, EC 4.1.2.13). Catalysed by fructose-bisphosphate aldolase, class II: fbaA; fructose-bisphosphate aldolase, class I: fbaB.
  D-Fructose 1-phosphate => D-Fructose 1,6-bisphosphate. ATP + D-Fructose 1-phosphate <=> ADP + D-Fructose 1,6-bisphosphate (R13203, EC 2.7.1.56). Catalysed by 1-phosphofructokinase: fruK (K7B04_21585).
  D-Fructose => D-Fructose 1-phosphate. Protein N(pi)-phospho-L-histidine + D-Fructose <=> Protein histidine + D-Fructose 1-phosphate (R03232, EC 2.7.1.202). Catalysed by fructose PTS system EIIA component: K7B04_13005; fructose PTS system EIIB component: K7B04_13010; fructose PTS system EIIBC or EIIC component: fruA (K7B04_21580), K7B04_13015.
  D-Mannose => D-Mannose 6-phosphate. Protein N(pi)-phospho-L-histidine + D-Mannose <=> Protein histidine + D-Mannose 6-phosphate (R02630, EC 2.7.1.191). Catalysed by mannose PTS system EIIA component: K7B04_04820; mannose PTS system EIIAB component: manX (K7B04_19440); mannose PTS system EIIC component: manY (K7B04_19445); mannose PTS system EIID component: K7B04_19450.
  L-Rhamnose <=> L-Rhamnulose (R02437, EC 5.3.1.14). Catalysed by L-rhamnose isomerase: rhaA (K7B04_04785).
  L-Rhamnulose => L-Rhamnulose 1-phosphate. ATP + L-Rhamnulose <=> ADP + L-Rhamnulose 1-phosphate (R03014, EC 2.7.1.5). Catalysed by rhamnulokinase: rhaB (K7B04_04780).
  L-Rhamnulose 1-phosphate => (S)-Lactaldehyde + Glycerone phosphate. L-Rhamnulose 1-phosphate <=> Glycerone phosphate + (S)-Lactaldehyde (R02263, EC 4.1.2.19). Catalysed by rhamnulose-1-phosphate aldolase: rhaD (K7B04_04790).
  alpha-D-Glucose <=> D-Fructose (R00878, EC 5.3.1.5). Catalysed by xylose isomerase: xylA (K7B04_09385), xylA (K7B04_06345).
  D-Mannitol 1-phosphate <=> D-Fructose 6-phosphate. D-Mannitol 1-phosphate + NAD+ <=> D-Fructose 6-phosphate + NADH + H+ (R00758, EC 1.1.1.17). Catalysed by mannitol-1-phosphate 5-dehydrogenase: K7B04_12685.
  D-Mannitol 1-phosphate <=> Mannitol. D-Mannitol 1-phosphate + H2O <=> Mannitol + Orthophosphate (R02167, EC 3.1.3.22). Catalysed by mannitol-1-/sugar-/sorbitol-6-phosphatase: K7B04_22155; mannitol-1-/sugar-/sorbitol-6-/2-deoxyglucose-6-phosphatase: hxpB (K7B04_15655).
  Mannitol => D-Mannitol 1-phosphate. Protein N(pi)-phospho-L-histidine + Mannitol <=> Protein histidine + D-Mannitol 1-phosphate (R02704, EC 2.7.1.197). Catalysed by mannitol PTS system EIICBA or EIICB component: K7B04_12690.

Compounds on the reference map, across all species
D-Fructose 6-phosphate; D-Fructose; GDP-mannose; Glycerone phosphate; D-Glyceraldehyde 3-phosphate; D-Mannose; (S)-Lactate; L-Sorbose; alpha-D-Glucose; D-Mannose 6-phosphate; GDP-L-fucose; D-Fructose 1,6-bisphosphate; Mannitol; (S)-Lactaldehyde; Mannan; L-Rhamnose; D-Glyceraldehyde; D-Mannose 1-phosphate; D-Mannitol 1-phosphate; beta-D-Fructose 2,6-bisphosphate; D-Sorbitol; L-Rhamnulose; GDP-D-mannuronate; L-Fucose; D-Fructose 1-phosphate; Sorbitol 6-phosphate; L-Fuculose 1-phosphate; L-Rhamnulose 1-phosphate; GDP-4-dehydro-6-deoxy-D-mannose; Fructan; D-Allose; L-Fuconate; L-Fuculose; (Alginate)n; L-Rhamnonate; L-Rhamnofuranose; 1,4-beta-D-Mannan; Sorbose 1-phosphate; D-Allose 6-phosphate; GDP-6-deoxy-D-talose; L-Fucose 1-phosphate; L-Rhamnono-1,4-lactone; GDP-6-deoxy-D-mannose; beta-D-Fructose 2-phosphate; 2-Dehydro-3-deoxy-L-fuconate; 2-Dehydro-3-deoxy-L-rhamnonate; (beta-D-Mannuronate)n; Oligouronide with 4-deoxy-alpha-L-erythro-hex-4-enopyranuronosyl group; ADP-mannose; 2-(alpha-D-Mannosyl)-3-phosphoglycerate; 2-O-(alpha-D-Mannosyl)-D-glycerate; L-Fucono-1,5-lactone; D-Allulose 6-phosphate; 2,4-Diketo-3-deoxy-L-fuconate; beta-L-Fucopyranose

Modules complete in this genome
  GDP-L-Fuc biosynthesis, GDP-Man => GDP-L-Fuc (M01016)
  GDP-Man biosynthesis, Fru-6P => GDP-Man (M01000)

Related pathways
  Glycolysis / Gluconeogenesis; Galactose metabolism; Ascorbate and aldarate metabolism; Amino sugar and nucleotide sugar metabolism; Pyruvate metabolism
